# Ferroptosis - Macaca thibetana thibetana (Pere David's macaque)
KEGG pathway mthb04216
Organism: Macaca thibetana thibetana (Pere David's macaque) (Eukaryotes > Animals > Mammals > Primates)
Genes are placed on KEGG's reference pathway by orthology. The organism may not use every step.
Class: Cellular Processes > Cell growth and death

Ferroptosis is a regulated form of cell death and characterized by a production of reactive oxygen species (ROS) from accumulated iron and lipid peroxidation. It can be induced by experimental compounds (e.g.,erastin, RSL3) or clinical drugs(e.g., sulfasalazine, sorafenib) in cancer cell and certain normal cells. It is involved in multiple physiological and pathological processes, such as cancer cell death, neurodegenerative disease, tissue damage and acute renal failure.

Interactions and regulation (reference wiring, genes placed by orthology)
* Erastin inhibits the complex of SLC7A11 + SLC3A2.
* Sorafenib (USAN/INN) inhibits the complex of SLC7A11 + SLC3A2.
* L-Glutamate inhibits the complex of SLC7A11 + SLC3A2.
* Sulfasalazine (USP/INN) inhibits the complex of SLC7A11 + SLC3A2.
* SLC3A2 binds SLC7A11.
* TP53 represses expression of SLC7A11.
* Fe3+ binds 126948140 [TF].
* 126948140 [TF] binds TFRC.
* TFRC binds 126948140 [TF].
* PCBP2/126956424 [PCBP2] binds Fe2+.
* VDAC2/VDAC3 indirectly activates Hydroxyl radical/Hydrogen peroxide.
* CYBB indirectly activates Hydroxyl radical/Hydrogen peroxide.
* Fe2+ binds FTMT.
* Fe3+ binds FTH1 group (FTH1, FTL, 126930080 [FTH1], 126933717 [FTH1], 126961296 [FTH1], 126949072 [FTL], 126945534 [FTL]).
* NCOA4 binds FTH1 group.

Genes
* SLC3A2 (126935461): 4F2 cell-surface antigen heavy chain isoform X1 [K06519]
* SLC7A11 (126954607): cystine/glutamate transporter [K13869]
* TP53 (126939707): cellular tumor antigen p53 isoform X1 [K04451]
* GCLC (126953682): glutamate---cysteine ligase catalytic subunit [K11204; EC 6.3.2.2]
* GCLM (126964268): glutamate---cysteine ligase regulatory subunit [K11205]
* GSS (126964227): glutathione synthase [K21456; EC 6.3.2.3]
* ACSL1 (126955290): long-chain-fatty-acid---CoA ligase [K01897; EC 6.2.1.3]
* ACSL5 (126962826): long-chain-fatty-acid---CoA ligase [K01897; EC 6.2.1.3]
* ACSL6 (126955976): long-chain-fatty-acid---CoA ligase [K01897; EC 6.2.1.3]
* ACSL3 (126932845): long-chain-fatty-acid---CoA ligase [K01897; EC 6.2.1.3]
* ACSL4 (126946898): long-chain-fatty-acid---CoA ligase [K01897; EC 6.2.1.3]
* LPCAT3 (126930470): lysophospholipid acyltransferase 5 [K13515; EC 2.3.1.23, 2.3.1.-]
* ALOX15 (126939685): arachidonate 15-lipoxygenase [K00460; EC 1.13.11.33]
* 126939687: arachidonate 12-lipoxygenase [K00458; EC 1.13.11.31]
* SAT2 (126939790): diamine N-acetyltransferase [K00657; EC 2.3.1.57]
* SAT1 (126946728): diamine N-acetyltransferase [K00657; EC 2.3.1.57]
* 126948140: transferrin [K14736]
* TFRC (126947954): transferrin receptor protein 1 [K06503]
* STEAP3 (126933146): metalloreductase STEAP3 [K10142; EC 1.16.1.-]
* SLC11A2 (126931038): natural resistance-associated macrophage protein 2 isoform X1 [K21398]
* SLC39A8 (126955397): LOW QUALITY PROTEIN: metal cation symporter ZIP8 [K14714]
* SLC39A14 (126961265): metal cation symporter ZIP14 isoform X1 [K14720]
* PCBP2 (126931118): poly(rC)-binding protein 2 isoform X1 [K13162]
* 126956424: poly(rC)-binding protein 2-like [K13162]
* SLC40A1 (126932755): solute carrier family 40 member 1 isoform X1 [K14685]
* CP (126947498): ceruloplasmin isoform X1 [K13624; EC 1.16.3.1]
* PCBP1 (126934047): poly(rC)-binding protein 1 [K12889]
* 126930080: ferritin heavy chain [K00522; EC 1.16.3.1]
* 126933717: ferritin heavy chain [K00522; EC 1.16.3.1]
* FTH1 (126935523): ferritin heavy chain [K00522; EC 1.16.3.1]
* 126961296: ferritin heavy chain [K00522; EC 1.16.3.1]
* 126949072: ferritin light chain [K13625]
* FTL (126943604): ferritin light chain [K13625]
* 126945534: ferritin light chain [K13625]
* MAP1LC3C (126942985): microtubule-associated proteins 1A\/1B light chain 3C [K10435]
* 126938294: microtubule-associated proteins 1A\/1B light chain 3C-like [K10435]
* MAP1LC3B (126944350): microtubule-associated proteins 1A\/1B light chain 3B [K10435]
* MAP1LC3A (126964325): microtubule-associated proteins 1A\/1B light chain 3A [K10435]
* ATG5 (126952311): autophagy protein 5 isoform X1 [K08339]
* ATG7 (126949053): ubiquitin-like modifier-activating enzyme ATG7 isoform X1 [K08337]
* NCOA4 (126963212): nuclear receptor coactivator 4 isoform X1 [K09289]
* PRNP (126929129): major prion protein [K05634]
* HMOX1 (126964018): heme oxygenase 1 [K00510; EC 1.14.14.18]
* VDAC2 (126962446): voltage-dependent anion-selective channel protein 2 [K15040]
* VDAC3 (126960768): voltage-dependent anion-selective channel protein 3 [K15041]
* CYBB (126946357): cytochrome b-245 heavy chain [K21421; EC 1.-.-.-]
* FTMT (126957532): ferritin, mitochondrial [K18495; EC 1.16.3.1]

Compounds on the reference map, across all species
CoA; Acetyl-CoA; L-Glutamate; Hydrogen peroxide; Heme; Glutathione; L-Cysteine; Glutathione disulfide; Isopentenyl diphosphate; Arachidonate; (S)-3-Hydroxy-3-methylglutaryl-CoA; (R)-Mevalonate; L-Cystine; gamma-L-Glutamyl-L-cysteine; Arachidonyl-CoA; alpha-Tocopherol; Ubiquinone-10; Fe2+; Fe3+; (7Z,10Z,13Z,16Z)-Docosatetraenoyl-CoA; Adrenic acid; Hydroxyl radical; Erastin; RSL3; 1-Octadecanoyl-2-(5Z,8Z,11Z,14Z-eicosatetraenoyl)-sn-glycero-3-phosphoethanolamine; 1-Octadecanoyl-2-(7Z,10Z,13Z,16Z-docosatetraenoyl)-sn-glycero-3-phosphoethanolamine; 1-Octadecanoyl-2-(15S-hydroxy-5Z,8Z,11Z,13E-eicosatetraenoyl)-sn-glycero-3-phosphoethanolamine; 1-Octadecanoyl-2-(15S-hydroperoxy-5Z,8Z,11Z,13E-eicosatetraenoyl)-sn-glycero-3-phosphoethanolamine; 1-Octadecanoyl-sn-glycero-3-phosphoethanolamine

Related pathways
* Glutathione metabolism; Terpenoid backbone biosynthesis
